Vesicle trafficking > target membrane tethering > GARP/EARP (Golgi-/Endosome-Associated-Retrograde-Protein) complexes > VPS54 GARP-specific component
Ostreococcus lucimarinus, MapMan bin assignment (Mercator4 X4, Ensembl Plants 39)

Identifier: 22.7.1.4
Parent bin: Vesicle trafficking > target membrane tethering > GARP/EARP (Golgi-/Endosome-Associated-Retrograde-Protein) complexes

Genes assigned to this bin (1):
- OSTLU_32107 (hypothetical protein)
